Hexose metabolism in Escherichia coli 55989

Class: Carbohydrate metabolism. Proteins placed by automatic annotation (unreviewed entries).

Member: aldose 1-epimerase (EC 5.1.3.3). Genes: galM (EC55989_0735, B7LAF7)
  alpha-D-glucose = beta-D-glucose [RHEA:10264]
